Lipoprotein biosynthesis (N-acyl transfer) in Marinomonas communis

Class: Protein modification. Proteins placed by automatic annotation (unreviewed entries).

Member: apolipoprotein N-acyltransferase (EC 2.3.1.269). Genes: lnt (C8D85_1066, A0A4R6X977)
  N-terminal S-1,2-diacyl-sn-glyceryl-L-cysteinyl-[lipoprotein] + a glycerophospholipid = N-acyl-S-1,2-diacyl-sn-glyceryl-L-cysteinyl-[lipoprotein] + a 2-acyl-sn-glycero-3-phospholipid + H(+) [RHEA:48228]
